Organism: Halomicrobium zhouii. Proteins placed by automatic annotation (unreviewed entries).

Sub-pathway: (S)-dihydroorotate from bicarbonate
Step 1 of 3: carbamoyl-phosphate synthase (glutamine-hydrolyzing) (EC 6.3.5.5); glutaminase (EC 3.5.1.2). Genes: carA (SAMN05216559_1194, A0A1I6KPQ9)
  hydrogencarbonate + L-glutamine + 2 ATP + H2O = carbamoyl phosphate + L-glutamate + 2 ADP + phosphate + 2 H(+) [RHEA:18633]
  L-glutamine + H2O = L-glutamate + NH4(+) [RHEA:15889]
Step 1 of 3: carbamoyl-phosphate synthase (glutamine-hydrolyzing) (EC 6.3.5.5); carbamoyl-phosphate synthase (ammonia) (EC 6.3.4.16). Genes: carB (SAMN05216559_1187, A0A1I6KP38)
  hydrogencarbonate + L-glutamine + 2 ATP + H2O = carbamoyl phosphate + L-glutamate + 2 ADP + phosphate + 2 H(+) [RHEA:18633]
  hydrogencarbonate + NH4(+) + 2 ATP = carbamoyl phosphate + 2 ADP + phosphate + 2 H(+) [RHEA:18029]
Step 2 of 3: aspartate carbamoyltransferase (EC 2.1.3.2). Genes: pyrB (SAMN05216559_3233, A0A1I6LVQ6)
  carbamoyl phosphate + L-aspartate = N-carbamoyl-L-aspartate + phosphate + H(+) [RHEA:20013]
Step 3 of 3: dihydroorotase (EC 3.5.2.3). Genes: pyrC (SAMN05216559_2105, A0A1I6L5S1)
  (S)-dihydroorotate + H2O = N-carbamoyl-L-aspartate + H(+) [RHEA:24296]

Sub-pathway: orotate from (S)-dihydroorotate (quinone route)
Step 1 of 1: dihydroorotate dehydrogenase (quinone) (EC 1.3.5.2). Genes: pyrD (SAMN05216559_4070, A0A1I6M9V2)
  (S)-dihydroorotate + a quinone = orotate + a quinol [RHEA:30187]

Sub-pathway: UMP from orotate
Step 1 of 2: orotate phosphoribosyltransferase (EC 2.4.2.10). Genes: pyrE (SAMN05216559_0084, A0A1I6K2G1)
  orotidine 5'-phosphate + diphosphate = orotate + 5-phospho-alpha-D-ribose 1-diphosphate [RHEA:10380]
Step 2 of 2: orotidine-5'-phosphate decarboxylase (EC 4.1.1.23). Genes: pyrF (SAMN05216559_1363, A0A1I6KR65)
  orotidine 5'-phosphate + H(+) = UMP + CO2 [RHEA:11596]

Pathway: UMP biosynthesis via de novo pathway (pyrimidine metabolism) in Halomicrobium zhouii.
